A KEGG organism pathway
Organism: Brevundimonas staleyi (Prokaryotes > Bacteria > Alphaproteobacteria > Brevundimonas)
Derived from the reference map by orthology, which does not show that the pathway is active here.

Reaction sequence 1 (genes listed for only part of it)
1) L-Glutamate => L-Glutamyl-tRNA(Glu). tRNA(Glu) + L-Glutamate + ATP <=> L-Glutamyl-tRNA(Glu) + Diphosphate + AMP (R05578, EC 6.1.1.17). Catalysed by glutamyl-tRNA synthetase: gltX (ACETK8_11560), gltX (ACETK8_12035).
2) L-Glutamyl-tRNA(Glu) => (S)-4-Amino-5-oxopentanoate. Reaction R04109. No gene is listed for this step.
3) (S)-4-Amino-5-oxopentanoate => 5-Aminolevulinate. Reaction R02272. No gene is listed for this step.
4) 5-Aminolevulinate => Porphobilinogen. 2 5-Aminolevulinate <=> Porphobilinogen + 2 H2O (R00036, EC 4.2.1.24). Catalysed by porphobilinogen synthase: hemB (ACETK8_10270).
5) Porphobilinogen => Hydroxymethylbilane. 4 Porphobilinogen + H2O <=> Hydroxymethylbilane + 4 Ammonia (R00084, EC 2.5.1.61). Catalysed by hydroxymethylbilane synthase: hemC (ACETK8_02355).
6) Hydroxymethylbilane => Uroporphyrinogen III. Hydroxymethylbilane <=> Uroporphyrinogen III + H2O (R03165, EC 4.2.1.75). Catalysed by uroporphyrinogen-III synthase: ACETK8_02350.
7) Uroporphyrinogen III => Coproporphyrinogen III. Uroporphyrinogen III <=> Coproporphyrinogen III + 4 CO2 (R03197, EC 4.1.1.37). Catalysed by uroporphyrinogen decarboxylase: hemE (ACETK8_02070).
8) Coproporphyrinogen III => Protoporphyrinogen IX. Coproporphyrinogen III + Oxygen <=> Protoporphyrinogen IX + 2 CO2 + 2 H2O (R03220, EC 1.3.3.3). Catalysed by coproporphyrinogen III oxidase: hemF (ACETK8_06870).
9) Protoporphyrinogen IX => Protoporphyrin. Protoporphyrinogen IX + 3 Acceptor <=> Protoporphyrin + 3 Reduced acceptor (R12605, EC 1.3.99.-). Catalysed by protoporphyrinogen IX oxidase: ACETK8_02060.
10) Protoporphyrin => Heme. Protoporphyrin + Fe2+ <=> Heme + 2 H+ (R00310, EC 4.98.1.1). Catalysed by protoporphyrin/coproporphyrin ferrochelatase: hemH (ACETK8_02065).

Reaction sequence 2 (genes listed for only part of it)
1) L-Glutamyl-tRNA(Glu) => (S)-4-Amino-5-oxopentanoate. Reaction R04109. No gene is listed for this step.
2) (S)-4-Amino-5-oxopentanoate => 5-Aminolevulinate. Reaction R02272. No gene is listed for this step.
3) 5-Aminolevulinate => Porphobilinogen. Reaction R00036 (hemB), as in step 4 of reaction sequence 1.
4) Porphobilinogen => Hydroxymethylbilane. Reaction R00084 (hemC), as in step 5 of reaction sequence 1.
5) Hydroxymethylbilane => Uroporphyrinogen III. Reaction R03165 (ACETK8_02350), as in step 6 of reaction sequence 1.
6) Uroporphyrinogen III => Precorrin 2. 2 S-Adenosyl-L-methionine + Uroporphyrinogen III <=> 2 S-Adenosyl-L-homocysteine + Precorrin 2 (R03194, EC 2.1.1.107). Catalysed by uroporphyrin-III C-methyltransferase / precorrin-2 dehydrogenase / sirohydrochlorin ferrochelatase: cysG (ACETK8_14520).
7) Precorrin 2 => Sirohydrochlorin. Precorrin 2 + NAD+ <=> Sirohydrochlorin + NADH + H+ (R03947, EC 1.3.1.76). Catalysed by uroporphyrin-III C-methyltransferase / precorrin-2 dehydrogenase / sirohydrochlorin ferrochelatase: cysG.
8) Sirohydrochlorin => Siroheme. Siroheme + 2 H+ <=> Fe2+ + Sirohydrochlorin (R02864, EC 4.99.1.4). Catalysed by uroporphyrin-III C-methyltransferase / precorrin-2 dehydrogenase / sirohydrochlorin ferrochelatase: cysG.

Further reactions
- Hydrogenobyrinate a,c diamide => Cob(II)yrinate a,c diamide. Hydrogenobyrinate a,c diamide + Cobalt ion + ATP + H2O <=> Cob(II)yrinate a,c diamide + Orthophosphate + ADP + H+ (R05227, EC 6.6.1.2). Catalysed by cobaltochelatase CobS: cobS (ACETK8_08550); cobaltochelatase CobT: cobT (ACETK8_03890).
- Cob(II)yrinate a,c diamide => Adenosyl cobyrinate a,c diamide. 2 ATP + 2 Cob(II)yrinate a,c diamide + [Reduced NADPH---hemoprotein reductase] <=> 2 Triphosphate + 2 Adenosyl cobyrinate a,c diamide + [Oxidized NADPH---hemoprotein reductase] (R12184, EC 2.5.1.17). Catalysed by cob(I)alamin adenosyltransferase: ACETK8_02805.
- Coproporphyrin III => Fe-coproporphyrin III. Fe-coproporphyrin III + 2 H+ <=> Coproporphyrin III + Fe2+ (R11329, EC 4.99.1.9). Catalysed by protoporphyrin/coproporphyrin ferrochelatase: hemH.
- Glycine => 5-Aminolevulinate. Succinyl-CoA + Glycine <=> 5-Aminolevulinate + CoA + CO2 (R00830, EC 2.3.1.37). Catalysed by 5-aminolevulinate synthase: hemA (ACETK8_10310).
- Cob(I)yrinate a,c diamide => Adenosyl cobyrinate a,c diamide. Cob(I)yrinate a,c diamide + ATP <=> Adenosyl cobyrinate a,c diamide + Triphosphate (R05220, EC 2.5.1.17). Catalysed by cob(I)alamin adenosyltransferase: ACETK8_02805.
- Uroporphyrinogen I => Coproporphyrinogen I. Uroporphyrinogen I <=> Coproporphyrinogen I + 4 CO2 (R04972, EC 4.1.1.37). Catalysed by uroporphyrinogen decarboxylase: hemE.
- Fe2+ => Fe3+. Oxygen + 4 Fe2+ + 4 H+ <=> 4 Fe3+ + 2 H2O (R00078, EC 1.16.3.1). Catalysed by bacterioferritin: bfr (ACETK8_09310).
- Heme => Heme O. Heme + H2O + trans,trans-Farnesyl diphosphate <=> Heme O + Diphosphate (R07411, EC 2.5.1.141). Catalysed by heme o synthase: cyoE (ACETK8_19035).
- Heme O => Heme A. Heme O + H2O + 2 Acceptor <=> Heme A + 2 Reduced acceptor (R07412, EC 1.17.99.9). Catalysed by heme a synthase: ACETK8_11075.
- Cob(I)alamin => Cobamide coenzyme. ATP + Cob(I)alamin <=> Triphosphate + Cobamide coenzyme (R01492, EC 2.5.1.17). Catalysed by cob(I)alamin adenosyltransferase: ACETK8_02805.
- Cobinamide => Adenosyl cobinamide. ATP + Cobinamide <=> Triphosphate + Adenosyl cobinamide (R07268, EC 2.5.1.17). Catalysed by cob(I)alamin adenosyltransferase: ACETK8_02805.

Name of this pathway: Porphyrin metabolism - Brevundimonas staleyi
KEGG pathway bsta00860
Class: Metabolism > Metabolism of cofactors and vitamins
